Organism: Alistipes putredinis DSM 17216
Category: Metabolite Pathway / Metabolic
Propagated by homology from SMP0002076

Summary:
Most bacteria, including Escherichia coli, are composed of murein which protects and stabilizes the cell wall. Over half of the murein is broken down by Escherichia coli and recycled for the next generation. The main muropeptide is GlcNAc-anhydro-N-acetylmuramic acid (anhMurNAc)-l-Ala-γ-d-Glu-meso-Dap-d-Ala which enters the cytoplasm by AmpG protein. The peptide is then released from the muropeptide. 1,6-Anhydro-N-acetylmuramic acid (anhMurNAc) is recycled by its conversion to N-acetylglucosamine-phosphate (GlcNAc-P). The sugar is phosphorylated by anhydro-N-acetylmuramic acid kinase (AnmK) to produce MurNAc-P. Etherase cleaves MurNAc-P to produce N-acetyl-D-glucosamine 6-phosphate. The product can undergo further degradation or be recycled into peptidoglycan monomers. The pathway's final product is a peptidoglycan biosynthesis precursor, UDP-N-acetyl-α-D-muramate. The enzyme muropeptide ligase (mpl), attaches the recovered Ala-Glu-DAP tripeptide to the precursor UDP-N-acetyl-α-D-muramate to return to the peptide to the peptidoglycan biosynthetic pathway to synthesize the cell wall.

Proteins:
UDP-3-O-acylglucosamine N-acyltransferase; Glutamine--fructose-6-phosphate aminotransferase [isomerizing]; Phosphoglucosamine mutase

Genes in the diagram:
lpxD, ALIPUT_01998, ALIPUT_00967, ALIPUT_01116, glmS, hutI, glmM

Compounds and other labels in the diagram:
1,6-anhydro-N-acetyl-β-muramate; Acetic acid; Acetyl-CoA; Adenosine diphosphate; Adenosine triphosphate; Chorismate; Coenzyme A; D-glucosamine 6-phosphate; D-Lactic acid; diphosphate; GlcNAc-1,6-anhMurNAc-L-Ala-?-D-Glu-DAP-D-Ala; Glucosamine-1P; Hydrogen Ion; L-Ala-γ-D-Glu-DAP-D-Ala; Lipopolysaccharide; N-Acetyl-D-glucosamine; N-Acetyl-D-Glucosamine 6-Phosphate; N-Acetyl-glucosamine 1-phosphate; N-acetyl-β-D-glucosamine(anhydrous)-N-acetylmuramate; N-Acetylmuramate 6-phosphate; Protein; Uridine diphosphate-N-acetylglucosamine; Uridine triphosphate; Water

Reactions among these elements:
1. D-glucosamine 6-phosphate <=> Glucosamine-1P; catalyst: phosphoglucosamine mutase

Pathway: 1,6-Anhydro-N-acetylmuramic Acid Recycling (SMP0478458, PW500166)